Adenosylcobalamin biosynthesis in Maribrevibacterium harenarium

Class: Cofactor biosynthesis. Proteins placed by automatic annotation (unreviewed entries).

Sub-pathway: adenosylcobalamin from cob(II)yrinate a,c-diamide
Step 2 of 7: corrinoid adenosyltransferase (EC 2.5.1.17). Genes: cobO (FJM67_04320, A0A501X1Z2)
  2 cob(II)yrinate a,c diamide + reduced [electron-transfer flavoprotein] + 2 ATP = 2 adenosylcob(III)yrinate a,c-diamide + 2 triphosphate + oxidized [electron-transfer flavoprotein] + 3 H(+) [RHEA:11528]
  2 cob(II)alamin + reduced [electron-transfer flavoprotein] + 2 ATP = 2 adenosylcob(III)alamin + 2 triphosphate + oxidized [electron-transfer flavoprotein] + 3 H(+) [RHEA:28671]
Step 2 of 7: corrinoid adenosyltransferase (EC 2.5.1.17). Genes: cobO (FJM67_00850, A0A501X537)
  2 cob(II)alamin + reduced [electron-transfer flavoprotein] + 2 ATP = 2 adenosylcob(III)alamin + 2 triphosphate + oxidized [electron-transfer flavoprotein] + 3 H(+) [RHEA:28671]
  2 cob(II)yrinate a,c diamide + reduced [electron-transfer flavoprotein] + 2 ATP = 2 adenosylcob(III)yrinate a,c-diamide + 2 triphosphate + oxidized [electron-transfer flavoprotein] + 3 H(+) [RHEA:11528]
Step 5 of 7: adenosylcobinamide-phosphate guanylyltransferase (EC 2.7.7.62); adenosylcobinamide kinase (EC 2.7.1.156). Genes: cobU (FJM67_13435, A0A501WIG0)
  adenosylcob(III)inamide phosphate + GTP + H(+) = adenosylcob(III)inamide-GDP + diphosphate [RHEA:22712]
  adenosylcob(III)inamide + ATP = adenosylcob(III)inamide phosphate + ADP + H(+) [RHEA:15769]
  adenosylcob(III)inamide + GTP = adenosylcob(III)inamide phosphate + GDP + H(+) [RHEA:15765]
Step 7 of 7: adenosylcobinamide-GDP ribazoletransferase (EC 2.7.8.26). Genes: cobS (FJM67_04305, A0A501X1Y3)
  alpha-ribazole + adenosylcob(III)inamide-GDP = adenosylcob(III)alamin + GMP + H(+) [RHEA:16049]
  alpha-ribazole 5'-phosphate + adenosylcob(III)inamide-GDP = adenosylcob(III)alamin 5'-phosphate + GMP + H(+) [RHEA:23560]

Not placed at a step:
Other members. Genes: cobD (FJM67_13425, A0A501WEF6), cobQ (FJM67_13420, A0A501WHD7)
